# Motor proteins - Carlito syrichta (Philippine tarsier)
KEGG pathway csyr04814
Organism: Carlito syrichta (Philippine tarsier) (Eukaryotes > Animals > Mammals > Primates)
Genes are placed on KEGG's reference pathway by orthology. The organism may not use every step.
Class: Cellular Processes > Cell motility

## Genes
  DYNC1H1 (103266450): cytoplasmic dynein 1 heavy chain 1 [K10413]
  DYNC2H1 (103260634): cytoplasmic dynein 2 heavy chain 1 [K10414]
  DYNC1I2 (103255813): cytoplasmic dynein 1 intermediate chain 2 [K10415]
  DYNC1I1 (103276440): cytoplasmic dynein 1 intermediate chain 1 isoform X2 [K10415]
  DYNC1LI1 (103260794): cytoplasmic dynein 1 light intermediate chain 1 [K10416]
  DYNC1LI2 (103252054): cytoplasmic dynein 1 light intermediate chain 2 isoform X1 [K10416]
  DYNC2LI1 (103260468): cytoplasmic dynein 2 light intermediate chain 1 isoform X1 [K10417]
  DYNLL2 (103260407): dynein light chain 2, cytoplasmic [K10418]
  103254064: dynein light chain 1, cytoplasmic-like [K10418]
  110595862: dynein light chain 1, cytoplasmic-like [K10418]
  110595927: dynein light chain 1, cytoplasmic-like [K10418]
  DYNLL1 (103276153): dynein light chain 1, cytoplasmic [K10418]
  DYNLRB1 (103270083): dynein light chain roadblock-type 1 isoform X2 [K10419]
  DYNLRB2 (103267366): dynein light chain roadblock-type 2 isoform X2 [K10419]
  DYNLT1 (103250391): dynein light chain Tctex-type 1 isoform X1 [K10420]
  DYNLT3 (103271874): dynein light chain Tctex-type 3 [K10420]
  DYNLT2 (103269937): tctex1 domain-containing protein 3 [K25419]
  DYNLT4 (103270116): tctex1 domain-containing protein 4 [K25420]
  DYNLT5 (103274773): tctex1 domain-containing protein 1 [K25421]
  DNAH5 (103261454): dynein heavy chain 5, axonemal [K10408]
  DNAH10 (103259689): dynein heavy chain 10, axonemal [K10408]
  DNAH3 (110595630): dynein heavy chain 3, axonemal [K10408]
  DNAH17 (103272927): dynein heavy chain 17, axonemal [K10408]
  DNAH2 (103264641): dynein heavy chain 2, axonemal [K10408]
  103268211: LOW QUALITY PROTEIN: dynein heavy chain 11, axonemal-like [K10408]
  DNAH12 (103274289): dynein heavy chain 12, axonemal [K10408]
  DNAH6 (103265790): dynein heavy chain 6, axonemal [K10408]
  DNAH7 (103265883): dynein heavy chain 7, axonemal [K10408]
  DNAH1 (103257252): dynein heavy chain 1, axonemal [K10408]
  DNAI1 (103273431): dynein intermediate chain 1, axonemal [K10409]
  DNAI2 (103255303): dynein intermediate chain 2, axonemal [K11143]
  DNAI3 (103267202): WD repeat-containing protein 63 [K24722]
  DNAI4 (103274770): WD repeat-containing protein 78 isoform X2 [K24723]
  DNALI1 (103263993): LOW QUALITY PROTEIN: axonemal dynein light intermediate polypeptide 1 [K10410]
  DNAL1 (103262619): dynein light chain 1, axonemal isoform X2 [K10411]
  DNAL4 (103271264): dynein light chain 4, axonemal isoform X1 [K10412]
  DCTN1 (103266735): dynactin subunit 1 isoform X2 [K04648]
  DCTN2 (103263162): dynactin subunit 2 isoform X1 [K10424]
  DCTN3 (103273388): dynactin subunit 3 isoform X1 [K10425]
  DCTN4 (103266105): dynactin subunit 4 isoform X1 [K10426]
  DCTN5 (103257864): dynactin subunit 5 isoform X1 [K10427]
  DCTN6 (103259145): dynactin subunit 6 [K10428]
  ACTR1B (103251689): beta-centractin [K16575]
  ACTR1A (103252560): alpha-centractin isoform X1 [K16575]
  ACTR10 (103259026): actin-related protein 10 isoform X1 [K16576]
  CAPZA3 (103260934): F-actin-capping protein subunit alpha-3 [K10364]
  CAPZA2 (103264116): F-actin-capping protein subunit alpha-2 [K10364]
  110596285: LOW QUALITY PROTEIN: F-actin-capping protein subunit alpha-1-like [K10364]
  CAPZA1 (103257115): F-actin-capping protein subunit alpha-1 isoform X1 [K10364]
  103267847: F-actin-capping protein subunit alpha-1 [K10364]
  CAPZB (103276186): F-actin-capping protein subunit beta [K10365]
  BICDL1 (103271810): BICD family-like cargo adapter 1 [K16756]
  BICDL2 (103266319): BICD family-like cargo adapter 2 [K16756]
  HOOK3 (103262250): protein Hook homolog 3 [K16536]
  TUBA4A (103261248): tubulin alpha-4A chain isoform X1 [K07374]
  103261588: tubulin alpha-1 chain-like [K07374]
  TUBA8 (103262680): tubulin alpha-8 chain [K07374]
  103271714: tubulin alpha-3 chain [K07374]
  103253635: tubulin alpha-1 chain-like [K07374]
  TUBAL3 (103261884): tubulin alpha chain-like 3 [K07374]
  TUBA1B (103273447): tubulin alpha-1B chain isoform X1 [K07374]
  103271353: tubulin alpha-3 chain [K07374]
  103269656: tubulin beta-4A chain isoform X1 [K07375]
  TUBB1 (103270010): tubulin beta-1 chain isoform X2 [K07375]
  103250978: tubulin beta-4B chain-like isoform X1 [K07375]
  TUBB (103261319): tubulin beta chain isoform X1 [K07375]
  103253258: tubulin beta-6 chain [K07375]
  103253520: tubulin beta chain-like isoform X1 [K07375]
  103272009: tubulin beta-2A chain isoform X3 [K07375]
  103272010: tubulin beta-2B chain isoform X2 [K07375]
  103250228: tubulin gamma-1 chain isoform X1 [K10389]
  103270692: tubulin gamma-2 chain isoform X2 [K10389]
  TUBD1 (103273415): tubulin delta chain isoform X1 [K10390]
  TUBE1 (103261357): tubulin epsilon chain [K10391]
  KIF5A (103263163): kinesin heavy chain isoform X1 [K10396; EC 5.6.1.3]
  KIF5C (103256923): kinesin heavy chain isoform X1 [K10396; EC 5.6.1.3]
  KIF5B (103266619): kinesin-1 heavy chain [K10396; EC 5.6.1.3]
  KLC3 (103249209): kinesin light chain 3 [K10407]
  KLC2 (103249378): kinesin light chain 2 isoform X1 [K10407]
  KLC4 (103268540): kinesin light chain 4 isoform X1 [K10407]
  KIF3A (103259259): kinesin-like protein KIF3A isoform X3 [K10394]
  KIF3B (103250857): kinesin-like protein KIF3B isoform X1 [K20196]
  KIFAP3 (103253494): kinesin-associated protein 3 isoform X1 [K25388]
  103271883: kinesin-like protein KIF3C [K20197]
  KIF17 (103254799): LOW QUALITY PROTEIN: kinesin-like protein KIF17 [K20198]
  KIF1A (103256357): kinesin-like protein KIF1A isoform X3 [K10392]
  KIF1B (103267350): kinesin-like protein KIF1B isoform X4 [K10392]
  KIF1C (103268369): kinesin-like protein KIF1C [K10392]
  KIF13B (103250669): kinesin-like protein KIF13B [K17914]
  KIF13A (103261035): kinesin-like protein KIF13A [K17914]
  KIF14 (103269538): kinesin-like protein KIF14 isoform X1 [K17915]
  KIF16B (103258230): kinesin-like protein KIF16B isoform X2 [K17916]
  STARD9 (103261891): stAR-related lipid transfer protein 9 [K16491]
  103273874: chromosome-associated kinesin KIF4A [K10395]
  KIF7 (103273203): kinesin-like protein KIF7 [K18806]
  KIF21A (103258449): kinesin-like protein KIF21A isoform X1 [K24185]
  KIF21B (103269559): kinesin-like protein KIF21B isoform X1 [K24185]
  KIF27 (103275126): kinesin-like protein KIF27 isoform X1 [K24186]
  KIF11 (103266022): kinesin-like protein KIF11 [K10398]
  KIF20A (103261703): kinesin-like protein KIF20A [K10402]
  KIF20B (103257275): kinesin-like protein KIF20B [K10402]
  KIF23 (103273817): kinesin-like protein KIF23 [K17387]
  CENPE (103261991): LOW QUALITY PROTEIN: centromere-associated protein E [K11498]
  KIF18A (103257048): kinesin-like protein KIF18A [K10401]
  KIF18B (103258862): kinesin-like protein KIF18B [K26156]
  KIF19 (103255304): kinesin-like protein KIF19 [K26157]
  103273789: kinesin-like protein KIF9 isoform X1 [K10397]
  KIF22 (103270096): kinesin-like protein KIF22 [K10403]
  KIF26B (103268184): kinesin-like protein KIF26B [K10404]
  KIF26A (103259834): kinesin-like protein KIF26A [K10404]
  KIF12 (103251573): kinesin-like protein KIF12 [K10399]
  KIF15 (103273905): kinesin-like protein KIF15 isoform X1 [K10400]
  KIF2C (103270119): LOW QUALITY PROTEIN: kinesin-like protein KIF2C [K10393]
  KIF24 (103273571): kinesin-like protein KIF24 [K10393]
  KIF2B (103274787): kinesin-like protein KIF2B [K10393]
  KIF2A (103257405): kinesin-like protein KIF2A isoform X1 [K10393]
  KIFC1 (103262534): kinesin-like protein KIFC1 [K10405; EC 5.6.1.4]
  KIFC3 (103270498): kinesin-like protein KIFC3 [K10406]
  KIFC2 (103272491): kinesin-like protein KIFC2 [K10406]
  103261022: kinesin-like protein KIFC1 [K18627]
  103251581: kinesin-like protein KIF25 [K18627]
  103251068: unconventional myosin-Id [K10356]
  MYO1E (103263818): unconventional myosin-Ie [K10356]
  MYO1G (103269290): unconventional myosin-Ig [K10356]
  103256877: unconventional myosin-If [K10356]
  MYO1C (103275952): unconventional myosin-Ic [K10356]
  MYO1A (103267654): unconventional myosin-Ia isoform X1 [K10356]
  MYO1B (103276906): unconventional myosin-Ib [K10356]
  MYO3B (103273510): myosin-IIIb [K08834; EC 2.7.11.1]
  MYO3A (103259501): myosin-IIIa [K08834; EC 2.7.11.1]
  103261836: unconventional myosin-Va [K10357]
  MYO5B (103266900): unconventional myosin-Vb [K10357]
  MYO5C (103275174): unconventional myosin-Vc [K10357]
  MYO6 (103254773): unconventional myosin-VI [K10358]
  MYO7A (103266821): unconventional myosin-VIIa [K10359]
  MYO7B (103262241): LOW QUALITY PROTEIN: unconventional myosin-VIIb [K21868]
  MYO9B (103262436): unconventional myosin-IXb [K10360]
  MYO9A (103263782): unconventional myosin-IXa [K10360]
  MYO10 (103269307): LOW QUALITY PROTEIN: unconventional myosin-X [K12559]
  MYO15A (103249576): unconventional myosin-XV [K10361]
  MYO15B (103252760): myosin XVB [K10361]
  MYO16 (103265734): unconventional myosin-XVI [K17481]
  MYO18A (103266553): unconventional myosin-XVIIIa isoform X1 [K10362]
  MYO18B (103265956): unconventional myosin-XVIIIb [K10362]
  MYH15 (103249980): myosin-15 [K24220]
  MYH13 (103252143): myosin-13 [K24220]
  103252144: myosin-8 [K24220]
  MYH4 (103252145): myosin-4 [K24220]
  MYH1 (103252146): myosin-1 isoform X1 [K24220]
  103252147: myosin-2 [K24220]
  103252148: myosin-3 [K24220]
  MYH7B (103272803): myosin-7B [K24220]
  103270244: myosin-7 [K17751]
  103270245: myosin-6 [K17751]
  103252352: myosin-14 [K10352]
  103255041: myosin-11 [K10352]
  MYH10 (103263458): myosin-10 isoform X2 [K10352]
  MYH9 (103258614): myosin-9 isoform X1 [K10352]
  MYL1 (103265848): myosin light chain 1/3, skeletal muscle isoform isoform X1 [K05738]
  MYL3 (103273785): myosin light chain 3 [K12749]
  MYL4 (103252912): myosin light chain 4 [K12750]
  103249535: LOW QUALITY PROTEIN: myosin light polypeptide 6 [K12751]
  MYL6B (103249536): myosin light chain 6B [K12751]
  103249841: myosin light polypeptide 6-like [K12751]
  MYL2 (103258791): myosin regulatory light chain 2, ventricular/cardiac muscle isoform [K10351]
  MYL5 (103266402): myosin light chain 5 [K12753]
  MYL7 (103259590): myosin regulatory light chain 2, atrial isoform isoform X1 [K12754]
  103249472: myosin regulatory light polypeptide 9 isoform X1 [K12755]
  MYL9 (103274606): myosin regulatory light polypeptide 9 [K12755]
  MYL10 (103256881): myosin regulatory light chain 10 [K12756]
  103255576: myosin regulatory light chain 12B-like isoform X1 [K12757]
  103267542: LOW QUALITY PROTEIN: myosin regulatory light chain, striated muscle, 25 kDa isoform-like [K12757]
  103277366: myosin regulatory light polypeptide 9 isoform X2 [K12757]
  103277367: myosin regulatory light chain 12B [K12757]
  103275165: myosin regulatory light chain RLC-A-like [K12757]
  MYL11 (103270153): myosin regulatory light chain 2, skeletal muscle isoform [K12758]
  ACTA2 (103260552): actin, aortic smooth muscle [K12313]
  ACTC1 (103268331): actin, alpha cardiac muscle 1 isoform X1 [K12314]
  ACTBL2 (103264435): LOW QUALITY PROTEIN: beta-actin-like protein 2 [K12315]
  ACTG2 (103266744): actin, gamma-enteric smooth muscle isoform X1 [K12315]
  ACTG1 (103250241): actin, cytoplasmic 2 [K05692]
  103258260: actin-like isoform X1 [K05692]
  103252825: actin, cytoplasmic 2 [K05692]
  103263822: actin, cytoplasmic 1-like isoform X1 [K05692]
  TNNC1 (103257238): troponin C, slow skeletal and cardiac muscles [K05865]
  TNNI1 (103269547): troponin I, slow skeletal muscle isoform X2 [K10371]
  TNNT1 (103267508): troponin T, slow skeletal muscle [K10372]
  TNNC2 (103260280): troponin C, skeletal muscle [K12042]
  TNNT3 (103260671): troponin T, fast skeletal muscle [K12046]
  TNNI3 (103267496): troponin I, cardiac muscle [K12044]
  TNNT2 (103269546): troponin T, cardiac muscle isoform X1 [K12045]
  103253538: tropomyosin alpha-1 chain [K10373]
  103262462: tropomyosin alpha-4 chain isoform X3 [K10373]
  TPM2 (103265468): tropomyosin beta chain isoform X1 [K10374]
  103260087: tropomyosin alpha-3 chain isoform X1 [K09290]
  103250795: tropomyosin alpha-3 chain-like isoform X1 [K09290]
  TPM3 (103262877): tropomyosin alpha-3 chain isoform X2 [K09290]
  103267800: tropomyosin alpha-3 chain-like isoform X1 [K09290]
  TPM4 (103276591): tropomyosin alpha-4 chain isoform X1 [K10375]
